Alternate Carbon Metabolism in Paenibacillus terrigena DSM 21567
Subsystem of EMBL GEMs Paenibacillus terrigena DSM 21567, a genome-scale metabolic model of Paenibacillus terrigena DSM 21567. It holds 90 reactions and 91 genes.
The model file names no subsystems; reactions are grouped by the subsystem or pathway that their identifiers have in BiGG, VMH, KEGG or MetaCyc, so a group may be only a fragment of its pathway.

1. 2-dehydro-D-gluconate reductase (NADH)
   H+ + NADH + 2-Dehydro-D-gluconate → D-Gluconate + NAD+  (cytosol)
   Genes: WP_018755367.1

2. 5-dehydro-D-gluconate reductase, EC 1.1.1.69
   5-Dehydro-D-gluconate + H+ + NADPH ⇌ D-Gluconate + NADP+  (cytosol)
   Genes: WP_018759568.1

3. 2-dehydro-D-gluconate reductase (NADPH), EC 1.1.1.215
   H+ + NADPH + 2-Dehydro-D-gluconate → D-Gluconate + NADP+  (cytosol)
   Genes: WP_018755367.1

4. Arbutin 6-phosphate glucohydrolase, EC 3.2.1.86
   Arbutin 6-phosphate + H2O → D-Glucose 6-phosphate + Hydroquinone  (cytosol)
   Genes: WP_018755866.1

5. Phosphoglucomutase, EC 5.4.2.5
   D-Glucose 1-phosphate ⇌ D-Glucose 6-phosphate  (cytosol)
   Genes: WP_018759847.1

6. Alpha,alpha-trehalose-phosphate synthase (UDP-forming), EC 2.4.1.15
   D-Glucose 6-phosphate + UDPglucose → H+ + Alpha,alpha'-Trehalose 6-phosphate + UDP  (cytosol)

7. Trehalose-6-phosphate hydrolase, EC 3.2.1.93
   H2O + Alpha,alpha'-Trehalose 6-phosphate → D-Glucose 6-phosphate + D-Glucose  (cytosol)
   Genes: WP_018754319.1

8. Xylose isomerase, EC 5.3.1.5
   D-Glucose ⇌ D-Fructose  (cytosol)
   Genes: WP_018756053.1

9. Hexokinase (D-fructose:ATP), EC 2.7.1.4
   ATP + D-Fructose → ADP + D-Fructose 6-phosphate + H+  (cytosol)
   Genes: WP_018757433.1

10. D-fructose 6-phosphate phosphatase
   D-Fructose 6-phosphate + H2O → D-Fructose + Phosphate  (cytosol)
   Genes: WP_018759251.1

11. Mannose-6-phosphate isomerase, EC 5.3.1.8
   D-Mannose 6-phosphate ⇌ D-Fructose 6-phosphate  (cytosol)
   Genes: WP_018754418.1 or WP_018756103.1 or WP_018756282.1 or WP_083927066.1

12. Sorbitol-6-phosphate dehydrogenase, EC 1.1.1.140
   NAD+ + D-Sorbitol 6-phosphate ⇌ D-Fructose 6-phosphate + H+ + NADH  (cytosol)
   Genes: WP_018759777.1

13. N-acetylmuramate 6-phosphate hydrolase, EC 4.2.1.126
   N-acetylmuramate 6-phosphate + H2O → N-Acetyl-D-glucosamine 6-phosphate + D-Lactate  (cytosol)
   Genes: WP_018756913.1

14. N-acetylglucosamine-6-phosphate deacetylase, EC 3.5.1.25
   N-Acetyl-D-glucosamine 6-phosphate + H2O → Acetate + D-Glucosamine 6-phosphate  (cytosol)
   Genes: WP_018756923.1

15. Glucosamine-6-phosphate deaminase, EC 3.5.99.6
   D-Glucosamine 6-phosphate + H2O → D-Fructose 6-phosphate + Ammonium  (cytosol)
   Genes: WP_018756924.1 or WP_018758911.1

16. N-acetylmannosamine 6-phosphate epimerase, EC 5.1.3.9
   N-Acetyl-D-mannosamine 6-phosphate ⇌ N-Acetyl-D-glucosamine 6-phosphate  (cytosol)
   Genes: WP_026263837.1

17. Adenosine hydrolase, EC 3.2.2.8
   Adenosine + H2O → Adenine + D-Ribose  (cytosol)
   Genes: WP_018756831.1

18. Ribokinase, EC 2.7.1.15
   ATP + D-Ribose → ADP + H+ + Alpha-D-Ribose 5-phosphate  (cytosol)
   Genes: WP_018756830.1

19. Phosphopentomutase, EC 5.4.2, 5.4.2.2, 5.4.2.7
   Alpha-D-Ribose 1-phosphate ⇌ Alpha-D-Ribose 5-phosphate  (cytosol)
   Genes: WP_018755242.1 or WP_018756943.1

20. Ribose 5-phosphate phosphatase
   H2O + Alpha-D-Ribose 5-phosphate → Phosphate + D-Ribose  (cytosol)
   Genes: WP_018759251.1

21. Alcohol dehydrogenase (glycerol), EC 1.1.1.72
   D-Glyceraldehyde + H+ + NADH ⇌ Glycerol + NAD+  (cytosol)
   Genes: WP_018758589.1

22. Glycerol dehydrogenase, EC 1.1.1.6
   Glycerol + NAD+ → Dihydroxyacetone + H+ + NADH  (cytosol)
   Genes: WP_018756804.1

23. Glycerol kinase, EC 2.7.1.30
   ATP + Glycerol → ADP + Glycerol 3-phosphate + H+  (cytosol)
   Genes: WP_018754637.1

24. Glycerol-3-phosphatase, EC 3.1.3.21
   Glycerol 3-phosphate + H2O → Glycerol + Phosphate  (cytosol)
   Genes: WP_018759251.1

25. Alcohol dehydrogenase (butanol), EC 1.1.1, 1.1.1.-
   NAD+ + Butanol ⇌ Butanal + H+ + NADH  (cytosol)
   Genes: WP_018758589.1

26. Aldehyde dehydrogenase (butanal, NAD)
   Butanal + H2O + NAD+ → Butyrate (n-C4:0) + 2 H+ + NADH  (cytosol)
   Genes: WP_018754647.1

27. Butyraldehyde:ferredoxin oxidoreductase
   Butanal + H2O + Ferredoxin (oxidized form 4:2) ⇌ Butyrate (n-C4:0) + 3 H+ + Ferredoxin (reduced form 4:2)  (cytosol)

28. Pyruvate synthase
   2-Oxobutanoate + CoA + Ferredoxin (oxidized form 4:2) ⇌ CO2 + H+ + Propanoyl-CoA + Ferredoxin (reduced form 4:2)  (cytosol)

29. 4-methyl-2-oxopentaoate dehydrogenase (ferredoxin)
   4-Methyl-2-oxopentanoate + CoA + Ferredoxin (oxidized form 4:2) ⇌ CO2 + H+ + Isovaleryl-CoA + Ferredoxin (reduced form 4:2)  (cytosol)

30. 2-methylcitrate synthase, EC 2.3.3.5
   H2O + Oxaloacetate + Propanoyl-CoA → 2-Methylcitrate + CoA + H+  (cytosol)
   Genes: WP_018758223.1

31. 2-methylcitrate dehydratase, EC 4.2.1.79
   2-Methylcitrate → Cis-2-Methylaconitate + H2O  (cytosol)
   Genes: WP_018758224.1

32. 2-methylisocitrate dehydratase, EC 4.2.1.99
   Cis-2-Methylaconitate + H2O ⇌ Methylisocitrate  (cytosol)
   Genes: WP_018754898.1

33. Methylisocitrate lyase, EC 4.1.3.30
   Methylisocitrate ⇌ Pyruvate + Succinate  (cytosol)
   Genes: WP_018757261.1 or WP_018758222.1

34. Phosphate acetyltransferase, EC 2.3.1.8
   Phosphate + Propanoyl-CoA → CoA + Propanoyl phosphate  (cytosol)

35. Propionate kinase, EC 2.7.2.15
   ADP + Propanoyl phosphate ⇌ ATP + Propionate (n-C3:0)  (cytosol)
   Genes: WP_018755364.1

36. Aldehyde dehydrogenase (phenylacetaldehyde, NAD), EC 1.2.1.5
   H2O + NAD+ + Phenylacetaldehyde ⇌ 2 H+ + NADH + Phenylacetic acid  (cytosol)
   Genes: WP_018754647.1

37. Phenylacetate-CoA ligase, EC 6.2.1.30
   ATP + CoA + Phenylacetic acid → AMP + Phenylacetyl-CoA + Diphosphate  (cytosol)
   Genes: WP_018756013.1

38. Aldehyde dehydrogenase (propanal, NADP)
   H2O + NADP+ + Propanal → 2 H+ + NADPH + Propionate (n-C3:0)  (cytosol)
   Genes: WP_018754959.1

39. N-acetyl-D-mannosamine kinase, EC 2.7.1.60
   N-Acetyl-D-mannosamine + ATP → N-Acetyl-D-mannosamine 6-phosphate + ADP + H+  (cytosol)
   Genes: WP_018759064.1

40. L-fucose isomerase, EC 5.3.1.3
   D Arabinose ⇌ D-Ribulose  (cytosol)
   Genes: WP_018755593.1

41. 6-phospho-beta-glucosidase
   H2O + 6pgg c → D-Glucose 6-phosphate + D-Glucose  (cytosol)
   Genes: WP_018755866.1

42. 3,5-cyclic-nucleotide phosphodiesterase
   H2O + Cyclic diguanosine monophosphate → H+ + 5-Phosphoguanylyl(3->5)guanosine  (cytosol)
   Genes: WP_018754827.1 or WP_018754858.1 or WP_018755031.1 or WP_018755094.1 or WP_018756115.1 or WP_018756129.1 or WP_018756188.1 or WP_018758747.1 or WP_018758954.1 or WP_026263976.1

43. Cytidine hydrolase, EC 3.2.2.8
   Cytidine + H2O → Cytosine + D-Ribose  (cytosol)
   Genes: WP_018756831.1

44. Diacetylchitobiose-6-phosphate hydrolase
   Diacetylchitobiose-6-phosphate + H2O → N-Acetyl-D-glucosamine + N-Acetyl-D-glucosamine 6-phosphate  (cytosol)
   Genes: WP_018756911.1

45. Deoxyribokinase, EC 2.7.1.15
   ATP + Deoxyribose → 2-Deoxy-D-ribose 5-phosphate + ADP + H+  (cytosol)
   Genes: WP_018756830.1

46. Deoxyribose-phosphate aldolase, EC 4.1.2.4
   2-Deoxy-D-ribose 5-phosphate → Acetaldehyde + Glyceraldehyde 3-phosphate  (cytosol)
   Genes: WP_018756751.1 or WP_018758726.1

47. Aldehyde dehydrogenase (acetaldehyde, NAD), EC 1.2.1.5
   Acetaldehyde + H2O + NAD+ → Acetate + 2 H+ + NADH  (cytosol)
   Genes: WP_018754647.1 or WP_018754959.1 or WP_018757205.1

48. Aldehyde dehydrogenase (acetaldehyde, NADP), EC 1.2.1.5
   Acetaldehyde + H2O + NADP+ → Acetate + 2 H+ + NADPH  (cytosol)
   Genes: WP_018754959.1

49. Tagatose-bisphosphate aldolase, EC 4.1.2.40
   D-Tagatose 1,6-biphosphate ⇌ Dihydroxyacetone phosphate + Glyceraldehyde 3-phosphate  (cytosol)
   Genes: WP_018754592.1

50. Alkaline phosphatase, EC 3.1.3.2
   Dihydroxyacetone phosphate + H2O → Dihydroxyacetone + Phosphate  (cytosol)
   Genes: WP_018758998.1

51. Rhamnulose-1-phosphate aldolase, EC 4.1.2.19
   L-Rhamnulose 1-phosphate ⇌ Dihydroxyacetone phosphate + L-Lactaldehyde  (cytosol)

52. Lactaldehyde dehydrogenase, EC 1.2.1.22
   H2O + L-Lactaldehyde + NAD+ → 2 H+ + L-Lactate + NADH  (cytosol)
   Genes: WP_018754647.1 or WP_018754959.1

53. Lacaldehyde reductase (S-propane-1,2-diol forming), EC 1.1.1.77
   H+ + L-Lactaldehyde + NADH ⇌ (S)-Propane-1,2-diol + NAD+  (cytosol)
   Genes: WP_018757205.1

54. Phosphopentomutase 2 (deoxyribose), EC 5.4.2.7
   2-Deoxy-D-ribose 1-phosphate ⇌ 2-Deoxy-D-ribose 5-phosphate  (cytosol)
   Genes: WP_018755242.1 or WP_018756943.1

55. Beta-fructofuranosidase, EC 3.2.1.26
   H2O + Sucrose 6-phosphate → D-Fructose + D-Glucose 6-phosphate  (cytosol)
   Genes: WP_018756200.1

56. A-galactosidase (melibiose), EC 3.2.1.22
   H2O + Melibiose → D-Galactose + D-Glucose  (cytosol)
   Genes: WP_018755066.1 or WP_018757979.1 or WP_018758668.1 or WP_018759760.1

57. Galactokinase, EC 2.7.1.6
   ATP + D-Galactose ⇌ ADP + Alpha-D-Galactose 1-phosphate + H+  (cytosol)
   Genes: WP_018757126.1

58. Galactitol-1-phosphate dehydrogenase, EC 1.1.1.251, 1.1.1.
   Galactitol 1-phosphate + NAD+ ⇌ H+ + NADH + D-Tagatose 6-phosphate  (cytosol)

59. Phosphofructokinase, EC 2.7.1.56
   ATP + D-Tagatose 6-phosphate → ADP + H+ + D-Tagatose 1,6-biphosphate  (cytosol)
   Genes: WP_018755816.1 or WP_018758913.1

60. Glucuronate isomerase (D-glucuronate), EC 5.3.1.12
   D-Glucuronate ⇌ D-Fructuronate  (cytosol)

61. Mannonate oxidoreductase, EC 1.1.1.57
   D-Mannonate + NAD+ ⇌ D-Fructuronate + H+ + NADH  (cytosol)

62. Hydroxypyruvate isomerase, EC 5.3.1.22
   Hydroxypyruvate ⇌ 2-Hydroxy-3-oxopropanoate  (cytosol)

63. Tartronate semialdehyde reductase, EC 1.1.1.60
   2-Hydroxy-3-oxopropanoate + H+ + NADH ⇌ (R)-Glycerate + NAD+  (cytosol)
   Genes: WP_018756402.1

64. Hydroxypyruvate reductase (NADH), EC 1.1.1.81
   H+ + Hydroxypyruvate + NADH → (R)-Glycerate + NAD+  (cytosol)
   Genes: WP_018755279.1 or WP_018755367.1

65. Hydroxypyruvate reductase (NADPH), EC 1.1.1.81
   H+ + Hydroxypyruvate + NADPH → (R)-Glycerate + NADP+  (cytosol)
   Genes: WP_018755367.1

66. Ketoinositol reductase
   Myo-Inositol + NADP+ ⇌ H+ + NADPH + 2-Inosose  (cytosol)
   Genes: WP_018756869.1 or WP_018757153.1

67. B-galactosidase, EC 3.2.1.23
   H2O + Lactose → D-Galactose + D-Glucose  (cytosol)
   Genes: WP_018755716.1 or WP_018756613.1 or WP_018757339.1 or WP_018758560.1

68. B-galactosidase, EC 3.2.1.23
   H2O + Lactose → D-Galactose + D-Glucose  (periplasm)
   Genes: WP_018758560.1 or WP_018759257.1

69. Maltodextrin glucosidase (maltoheptaose), EC 3.2.1.20
   H2O + Maltoheptaose → D-Glucose + Maltohexaose  (cytosol)
   Genes: WP_018754319.1 or WP_018757979.1 or WP_018758668.1

70. Maltodextrin glucosidase (maltohexaose), EC 3.2.1.20
   H2O + Maltohexaose → D-Glucose + Maltopentaose  (cytosol)
   Genes: WP_018754319.1 or WP_018757979.1 or WP_018758668.1

71. Maltodextrin glucosidase (maltopentaose), EC 3.2.1.74
   H2O + Maltopentaose → D-Glucose + Maltotetraose  (cytosol)
   Genes: WP_018754319.1 or WP_018757979.1 or WP_018758668.1

72. Maltodextrin glucosidase (maltotetraose)
   H2O + Maltotetraose → D-Glucose + Maltotriose  (cytosol)
   Genes: WP_018754319.1 or WP_018757979.1 or WP_018758668.1

73. Maltodextrin glucosidase (maltotriose), EC 3.2.1.20
   H2O + Maltotriose → D-Glucose + Maltose  (cytosol)
   Genes: WP_018754319.1 or WP_018757979.1 or WP_018758668.1

74. Methylmalonyl-CoA mutase, EC 5.4.99.2
   Succinyl-CoA → (R)-Methylmalonyl-CoA  (cytosol)
   Genes: WP_018754626.1

75. Methylmalonyl-CoA epimerase, EC 5.1.99.1
   (R)-Methylmalonyl-CoA ⇌ (S)-Methylmalonyl-CoA  (cytosol)
   Genes: WP_018756281.1

76. Methylmalonyl-CoA decarboxylase, EC 4.1.1.9
   H+ + (S)-Methylmalonyl-CoA → CO2 + Propanoyl-CoA  (cytosol)

77. D-mannonate hydrolyase, EC 4.2.1.8
   D-Mannonate → 2-Dehydro-3-deoxy-D-gluconate + H2O  (cytosol)
   Genes: WP_018759541.1

78. 2-dehydro-3-deoxygluconokinase, EC 2.7.1.45
   2-Dehydro-3-deoxy-D-gluconate + ATP → 2-Dehydro-3-deoxy-D-gluconate 6-phosphate + ADP + H+  (cytosol)
   Genes: WP_018754630.1

79. 2-Oxobutanoate formate lyase, EC 2.3.1.54
   2-Oxobutanoate + CoA → Formate + Propanoyl-CoA  (cytosol)
   Genes: WP_018755088.1 and WP_018755089.1

80. Phosphoglycolate phosphatase, EC 3.1.3.18
   2-Phosphoglycolate + H2O → Glycolate + Phosphate  (cytosol)
   Genes: WP_018754816.1 or WP_018755077.1 or WP_018758003.1 or WP_018758191.1 or WP_018759066.1

81. Phosphomannomutase, EC 5.4.2.8
   D-Mannose 1-phosphate ⇌ D-Mannose 6-phosphate  (cytosol)
   Genes: WP_018754418.1 or WP_018754727.1

82. Mannose 6-phosphate phosphatase
   H2O + D-Mannose 6-phosphate → D-Mannose + Phosphate  (cytosol)
   Genes: WP_018755618.1 or WP_018759251.1

83. Hexokinase (D-mannose:ATP), EC 2.7.1.7
   ATP + D-Mannose → ADP + H+ + D-Mannose 6-phosphate  (cytosol)

84. L-rhamnose isomerase, EC 5.3.1.14
   L-Rhamnose ⇌ L-Rhamnulose  (cytosol)
   Genes: WP_018759778.1

85. Rhamnulokinase, EC 2.7.1.5
   ATP + L-Rhamnulose → ADP + H+ + L-Rhamnulose 1-phosphate  (cytosol)
   Genes: WP_018759779.1

86. Sucrose hydrolyzing enzyme, EC 3.2.1.48
   H2O + Sucrose → D-Fructose + D-Glucose  (cytosol)
   Genes: WP_018754319.1 or WP_018756200.1

87. UDPglucose 4-epimerase, EC 5.1.3.2
   UDPglucose ⇌ UDPgalactose  (cytosol)
   Genes: WP_018757127.1 or WP_018757562.1 or WP_018757564.1 or WP_026264095.1

88. Uridine hydrolase, EC 3.2.2.3
   H2O + Uridine → D-Ribose + Uracil  (cytosol)
   Genes: WP_018756831.1

89. Xylose isomerase, EC 5.3.1.5
   D-Xylose ⇌ D-Xylulose  (cytosol)
   Genes: WP_018756053.1

90. Xylulokinase, EC 2.7.1.17
   ATP + D-Xylulose → ADP + H+ + D-Xylulose 5-phosphate  (cytosol)
   Genes: WP_018756046.1 or WP_018756052.1 or WP_018758428.1